5-phospho-alpha-D-ribose 1-diphosphate biosynthesis in Scardovia wiggsiae F0424

Class: Metabolic intermediate biosynthesis. Proteins placed by automatic annotation (unreviewed entries).

Sub-pathway: 5-phospho-alpha-D-ribose 1-diphosphate from D-ribose 5-phosphate (route I)
Step 1 of 1: ribose-phosphate diphosphokinase (EC 2.7.6.1). Genes: prs (HMPREF9156_01107, J0LLC2)
  D-ribose 5-phosphate + ATP = 5-phospho-alpha-D-ribose 1-diphosphate + AMP + H(+) [RHEA:15609]
